MapMan bin: Cytoskeleton organisation > microtubular network > Kinesin microtubule-based motor protein activities > motor protein (Kinesin-1)
Species: Tarenaya hassleriana
Database: MapMan bin assignment (PLAZA 5.0)
Identifier: 20.1.3.1
Parent bin: Cytoskeleton organisation > microtubular network > Kinesin microtubule-based motor protein activities

Genes assigned to this bin (1):
- THA.LOC104823031
